Organism: Aureimonas fodinaquatilis. Proteins placed by automatic annotation (unreviewed entries).

Sub-pathway: 7,8-dihydrofolate from 2-amino-4-hydroxy-6-hydroxymethyl-7,8-dihydropteridine diphosphate and 4-aminobenzoate
Step 1 of 2: dihydropteroate synthase (EC 2.5.1.15). Genes: folP (FPY71_05980, A0A5B0E3V6)
  (7,8-dihydropterin-6-yl)methyl diphosphate + 4-aminobenzoate = 7,8-dihydropteroate + diphosphate [RHEA:19949]
Step 2 of 2: tetrahydrofolate synthase (EC 6.3.2.17); dihydrofolate synthase (EC 6.3.2.12). Genes: FPY71_16530 (A0A5B0DST9)
  (6S)-5,6,7,8-tetrahydrofolyl-(gamma-L-Glu)(n) + L-glutamate + ATP = (6S)-5,6,7,8-tetrahydrofolyl-(gamma-L-Glu)(n+1) + ADP + phosphate + H(+) [RHEA:10580]
  7,8-dihydropteroate + L-glutamate + ATP = 7,8-dihydrofolate + ADP + phosphate + H(+) [RHEA:23584]
  (6R)-5,10-methylenetetrahydrofolyl-(gamma-L-Glu)(n) + L-glutamate + ATP = (6R)-5,10-methylenetetrahydrofolyl-(gamma-L-Glu)(n+1) + ADP + phosphate + H(+) [RHEA:51912]
  10-formyltetrahydrofolyl-(gamma-L-Glu)(n) + L-glutamate + ATP = 10-formyltetrahydrofolyl-(gamma-L-Glu)(n+1) + ADP + phosphate + H(+) [RHEA:51904]

Sub-pathway: 5,6,7,8-tetrahydrofolate from 7,8-dihydrofolate
Step 1 of 1: dihydrofolate reductase (EC 1.5.1.3). Genes: FPY71_03800 (A0A5B0E3B4)
  (6S)-5,6,7,8-tetrahydrofolate + NADP(+) = 7,8-dihydrofolate + NADPH + H(+) [RHEA:15009]

Not placed at a step:
Other members. Genes: folK (FPY71_05985, A0A5B0E2R6)

Pathway: tetrahydrofolate biosynthesis (cofactor biosynthesis) in Aureimonas fodinaquatilis.
